Tetrahydrofolate biosynthesis in Planoprotostelium fungivorum

Class: Cofactor biosynthesis. Proteins placed by automatic annotation (unreviewed entries).

Sub-pathway: 4-aminobenzoate from chorismate
Step 1 of 2: aminodeoxychorismate synthase (EC 2.6.1.85). Genes: PROFUN_01985 (A0A2P6NB36), PROFUN_00233 (A0A2P6NXT6)
  chorismate + L-glutamine = 4-amino-4-deoxychorismate + L-glutamate [RHEA:11672]

Sub-pathway: 7,8-dihydrofolate from 2-amino-4-hydroxy-6-hydroxymethyl-7,8-dihydropteridine diphosphate and 4-aminobenzoate
Step 1 of 2: dihydropteroate synthase (EC 2.5.1.15); 2-amino-4-hydroxy-6-hydroxymethyldihydropteridine diphosphokinase (EC 2.7.6.3). Genes: PROFUN_01430 (A0A2P6NTH7)
  (7,8-dihydropterin-6-yl)methyl diphosphate + 4-aminobenzoate = 7,8-dihydropteroate + diphosphate [RHEA:19949]
  6-hydroxymethyl-7,8-dihydropterin + ATP = (7,8-dihydropterin-6-yl)methyl diphosphate + AMP + H(+) [RHEA:11412]

Not placed at a step:
Other members. Genes: PROFUN_06669 (A0A2P6MSY0)
